Glycerophospholipid metabolism in Chitinophaga fulva

Class: Membrane lipid metabolism. Proteins placed by automatic annotation (unreviewed entries).

Member: glycerol-3-phosphate dehydrogenase [NAD(P)(+)] (EC 1.1.1.94); glycerol-3-phosphate dehydrogenase (NAD(+)) (EC 1.1.1.8). Genes: gpsA (HHL17_01950, A0A848GJ86)
  sn-glycerol 3-phosphate + NAD(+) = dihydroxyacetone phosphate + NADH + H(+) [RHEA:11092]
  sn-glycerol 3-phosphate + NADP(+) = dihydroxyacetone phosphate + NADPH + H(+) [RHEA:11096]
